# Toluene degradation - Pseudomonas multiresinivorans
KEGG pathway pmui00623
Organism: Pseudomonas multiresinivorans (Prokaryotes > Bacteria > other Gammaproteobacteria > Pseudomonas)
Genes are placed on KEGG's reference pathway by orthology. The organism may not use every step.
Class: Metabolism > Xenobiotics biodegradation and metabolism

Reactions:
4-Methylcatechol => 3-Methyl-cis,cis-hexadienedioate. 4-Methylcatechol + Oxygen <=> 3-Methyl-cis,cis-hexadienedioate (R05299, EC 1.13.11.1). Catalysed by catechol 1,2-dioxygenase: catA (G4G71_11650), catA (G4G71_15225).
3-Methyl-cis,cis-hexadienedioate => 4-Methylmuconolactone. 4-Methylmuconolactone <=> 3-Methyl-cis,cis-hexadienedioate (R05300, EC 5.5.1.1). Catalysed by muconate cycloisomerase: G4G71_11640.
3-Methyl-cis,cis-hexadienedioate <=> 3-Methylmuconolactone (R09229, EC 5.5.1.1). Catalysed by muconate cycloisomerase: G4G71_11640.
